EMBL GEMs Rhodopirellula sallentina SM41: Citric Acid Cycle
Organism: Rhodopirellula sallentina SM41
11 reactions and 16 genes.
The model file names no subsystems; reactions are grouped by the subsystem or pathway that their identifiers have in BiGG, VMH, KEGG or MetaCyc, so a group may be only a fragment of its pathway.

1. Oxoglutarate dehydrogenase (dihydrolipoamide S-succinyltransferase), EC 2.3.1.61
   Coenzyme A + S Succinyldihydrolipoamide => Succinyl-CoA + Dihydrolipoamide  (cytosol)
   Genes: WP_008684181.1

2. Succinyl-CoA synthetase (ADP-forming), EC 6.2.1.5
   ATP + Coenzyme A + Succinate <=> ADP + Phosphate + Succinyl-CoA  (cytosol)
   Genes: WP_008686373.1 and WP_008686374.1

3. Fumarase, EC 4.2.1.2
   Fumarate + H2O <=> L-Malate  (cytosol)
   Genes: WP_008679768.1

4. Malate dehydrogenase, EC 1.1.1.37
   L-Malate + Nicotinamide adenine dinucleotide <=> H+ + Nicotinamide adenine dinucleotide - reduced + Oxaloacetate  (cytosol)
   Genes: WP_008675258.1 or WP_008685530.1 or WP_008686639.1

5. Citrate synthase, EC 2.3.3.3
   Acetyl-CoA + H2O + Oxaloacetate => Citrate + Coenzyme A + H+  (cytosol)
   Genes: WP_008686487.1

6. Aconitase, EC 4.2.1.3
   Citrate <=> Isocitrate  (cytosol)
   Genes: WP_008675097.1 or WP_044301250.1

7. Aconitase (half-reaction B, Isocitrate hydro-lyase), EC 4.2.1.3
   Cis-Aconitate + H2O <=> Isocitrate  (cytosol)
   Genes: WP_008675097.1 or WP_044301250.1

8. Isocitrate dehydrogenase (NADP), EC 1.1.1.42
   Isocitrate + Nicotinamide adenine dinucleotide phosphate <=> 2-Oxoglutarate + CO2 + Nicotinamide adenine dinucleotide phosphate - reduced  (cytosol)
   Genes: WP_008681626.1

9. 2-Oxogluterate dehydrogenase, EC 2.3.1.61
   2-Oxoglutarate + Coenzyme A + Nicotinamide adenine dinucleotide => CO2 + Nicotinamide adenine dinucleotide - reduced + Succinyl-CoA  (cytosol)
   Genes: (WP_008675791.1 and WP_008684181.1 and WP_008689299.1) or (WP_008679816.1 and WP_008684181.1 and WP_008689299.1) or (WP_008684181.1 and WP_008687804.1 and WP_008689299.1)

10. Aconitase (half-reaction A, Citrate hydro-lyase), EC 4.2.1.3
   Citrate <=> Cis-Aconitate + H2O  (cytosol)
   Genes: WP_008675097.1 or WP_044301250.1

11. Succinate dehydrogenase, EC 1.3.5.1
   Flavin adenine dinucleotide reduced + Fumarate => Flavin adenine dinucleotide oxidized + Succinate  (cytosol)
   Genes: WP_008682085.1

Genes: WP_008675097.1, WP_044301250.1, WP_008684181.1, WP_008675791.1, WP_008689299.1, WP_008679816.1, WP_008687804.1, WP_008686487.1, WP_008679768.1, WP_008681626.1, WP_008675258.1, WP_008685530.1, WP_008686639.1, WP_008682085.1, WP_008686373.1, WP_008686374.1